Organism: Arabidopsis lyrata
Source: PlantRegMap
Method: promoter scan with the factor's binding motif, no further support

Genes with the motif in their promoter (709):
311407 311453 311482 311988 312620 313537 314419 315228 315769 316165 316716 316920 316923 317083 317104 317356 317819 317904 318207 318360 319110 320173 320424 320761 321462
321465 321676 321760 322437 322682 322706 323049 323669 324433 324760 324761 325389 325438 325618 326484 326904 327694 328609 330033 330485 331270 331721 331872 332020 332860
333369 333379 333410 333455 333518 334149 334683 334843 337343 337408 337888 338097 338733 338900 339396 341017 341612 342141 342288 342507 343136 343751 343789 344826 345628
346572 346994 347211 347509 347735 348178 349113 349631 350885 351538 351641 353505 354506 354720 354856 355133 356475 356527 356649 356702 356742 359039 359313 359476 470414
470544 470601 470644 470713 470742 470983 471080 471134 471244 471253 471367 471470 471824 471839 471852 471917 471935 472044 472214 472310 472583 472743 472749 472790 473214
473232 473435 473574 473796 473823 473927 473936 474002 474571 474661 474687 474689 474815 474855 475095 475110 475141 475243 475244 475254 475277 475425 475472 475492 475589
475633 475635 475727 475858 475906 476144 476150 476540 476728 476774 477436 477469 477511 477567 477608 477706 477743 477758 477819 477820 477824 477902 477961 477997 477999
478003 478076 478180 478314 478341 478718 478855 478869 479101 479137 479149 479220 479256 479334 479365 479371 479408 479420 479498 479501 479606 479695 479744 479972 479992
480332 480621 480820 480902 480951 480991 481030 481119 481270 481375 481695 481852 481870 481909 481930 482029 482111 482215 482441 482576 482625 482684 483132 483156 483429
483445 483487 483498 483568 483964 484201 484481 484546 484550 484553 484610 484774 485191 485341 485419 485497 485503 485593 485723 485811 485833 486315 486343 486423 486472
486516 486783 486784 486808 487067 487178 487303 487407 487502 487679 487747 487748 487758 487785 487818 488085 488086 488346 488350 488502 488691 488698 488799 488814 488877
488920 488994 489094 489303 489332 489393 489514 489516 489919 489959 489971 489974 489984 490026 490257 490500 490872 490888 491295 491296 491433 491573 491583 491601 491644
491754 491814 491869 492146 492222 492278 492611 492718 492760 492798 492835 492908 492970 493082 493156 493254 493534 493638 493820 493857 494166 494215 494298 494322 494325
494356 494576 494587 495016 495040 495067 495230 495770 495771 495948 496013 496133 496303 496352 496358 496456 496476 496694 496768 496854 496986 497000 497022 497027 497125
497133 497154 497270 497411 497464 887552 887631 888176 888472 889155 890173 890236 890803 890805 890933 891384 891469 891555 891709 891825 891956 892301 892670 892853 892951
893690 894150 894207 894258 894545 894706 894946 895113 895204 895836 895852 895867 896008 896089 896359 896802 896827 896936 897003 897850 898156 898756 899620 899647 899705
900141 900254 900380 900448 900464 900543 900724 900951 901133 901243 901939 902239 902389 903098 903316 903317 904347 905006 905070 905436 905482 905826 906092 906549 906630
906822 906841 907017 907271 907410 907413 907487 907494 907804 907930 907989 907996 908054 908192 908288 908546 908557 908905 909252 910031 910140 910714 910857 911640 911831
911863 911870 911875 911906 912300 912634 912807 912862 912871 912905 913041 913114 913399 913428 913925 914114 914323 914913 914949 915162 915338 915377 915660 915903 915932
916092 916558 916831 916842 917464 917467 917551 917996 918657 918727 918728 918949 919517 919629 919663 920027 920128 920142 920165 920734 921027 921083 921175 921218 921521
921577 921841 921873 922061 922276 922624 922626 922711 923023 923072 923183 923281 923368 923385 923530 923604 923687 923702 923802 924098 924257 924260 924696 924712 924774
924996 925084 925208 925784 925805 925909 925915 925969 926427 926503 926504 926633 926634 926666 926692 927049 927054 927133 927169 927275 927681 927684 927738 927786 927847
927861 927888 927996 928265 928299 928320 928709 928737 928863 929072 929122 929535 929790 929939 930258 930314 930393 930776 930821 931123 931224 931532 931688 931690 931828
932055 932200 932444 932445 932499 932548 932553 932658 932751 932752 932865 933385 933507 933689 933774 934498 935224 935481 935712 936169 936451 936455 936602 936905 937199
937202 937382 937473 937575 937757 937864 938089 938213 938351 938412 938624 938625 938680 938703 938716 938734 938735 938783 938858 938868 938950 939123 939229 939340 939353
939527 939687 940021 940314 940333 940427 940489 940597 940928 941061 941076 941270 941712 942073 942744 942962 943112 943123 943198 943226 943280 943721 943833 944007 944034
944149 944461 944630 944991 945103 945111 945144 945568 945887 945969 946141 946268 946278 946375 946470 946510 946759 946935 947274 947329 947410 947764 947787 948089 948148
948270 948538 948899 948999 949018 949060 949384 949437 949644 949956 950099 950104 950278 950348 950447 950506 950510 950692 950983 951070 951228 951412 951486 951522 951731
951819 951844 952044 952162 952288 952321 952365 952422 952532

Regulon: 476039 targets
